Organism: Aureitalea marina. Proteins placed by automatic annotation (unreviewed entries).

Sub-pathway: protein N(6)-(lipoyl)lysine from octanoyl-[acyl-carrier-protein]
Step 1 of 2: lipoyl(octanoyl) transferase (EC 2.3.1.181). Genes: lipB (BST85_08950, A0A2S7KQU6)
  octanoyl-[ACP] + L-lysyl-[protein] = N(6)-octanoyl-L-lysyl-[protein] + holo-[ACP] + H(+) [RHEA:17665]
Step 2 of 2: lipoyl synthase (EC 2.8.1.8). Genes: lipA (BST85_01720, A0A2S7KMD4)
  [[Fe-S] cluster scaffold protein carrying a second [4Fe-4S](2+) cluster] + N(6)-octanoyl-L-lysyl-[protein] + 2 oxidized [2Fe-2S]-[ferredoxin] + 2 S-adenosyl-L-methionine + 4 H(+) = [[Fe-S] cluster scaffold protein] + N(6)-[(R)-dihydrolipoyl]-L-lysyl-[protein] + 4 Fe(3+) + 2 hydrogen sulfide + 2 5'-deoxyadenosine + 2 L-methionine + 2 reduced [2Fe-2S]-[ferredoxin] [RHEA:16585]

Pathway: protein lipoylation via endogenous pathway (protein modification) in Aureitalea marina.
